One subsystem of EMBL GEMs Desulfocurvus vexinensis DSM 17965, a genome-scale metabolic model of Desulfocurvus vexinensis DSM 17965: 45 reactions and 43 genes.
The model file names no subsystems; reactions are grouped by the subsystem or pathway that their identifiers have in BiGG, VMH, KEGG or MetaCyc, so a group may be only a fragment of its pathway.

1. Arabinose-5-phosphate isomerase, EC 5.3.1.13
   D-Ribulose 5-phosphate ⇌ D-Arabinose 5-phosphate  (cytosol)
   Genes: WP_028587784.1

2. Acetaldehyde:ferredoxin oxidoreductase
   Acetaldehyde + H2O + Ferredoxin (oxidized form 4:2) → Acetate + 3 H+ + Ferredoxin (reduced form 4:2)  (cytosol)
   Genes: WP_028587516.1

3. Butyraldehyde:ferredoxin oxidoreductase
   Butanal + H2O + Ferredoxin (oxidized form 4:2) ⇌ Butyrate (n-C4:0) + 3 H+ + Ferredoxin (reduced form 4:2)  (cytosol)
   Genes: WP_028587516.1

4. Pyruvate synthase
   2-Oxobutanoate + Coenzyme A + Ferredoxin (oxidized form 4:2) ⇌ CO2 + H+ + Propanoyl-CoA + Ferredoxin (reduced form 4:2)  (cytosol)
   Genes: WP_028587525.1 and WP_028587526.1 and WP_028587527.1 and WP_028587528.1

5. 4-methyl-2-oxopentaoate dehydrogenase (ferredoxin)
   4-Methyl-2-oxopentanoate + Coenzyme A + Ferredoxin (oxidized form 4:2) ⇌ CO2 + H+ + Isovaleryl-CoA + Ferredoxin (reduced form 4:2)  (cytosol)
   Genes: WP_028587525.1 and WP_028587526.1 and WP_028587527.1 and WP_028587528.1

6. 3-methyl-2-oxobutanoate dehydrogenase (ferredoxin)
   3-Methyl-2-oxobutanoate + Coenzyme A + Ferredoxin (oxidized form 4:2) ⇌ CO2 + H+ + Isobutyryl-CoA + Ferredoxin (reduced form 4:2)  (cytosol)
   Genes: WP_028587525.1 and WP_028587526.1 and WP_028587527.1 and WP_028587528.1

7. 3-methyl-2-oxopentanoate dehydrogenase (ferredoxin)
   (S)-3-Methyl-2-oxopentanoate + Coenzyme A + Ferredoxin (oxidized form 4:2) ⇌ CO2 + H+ + 2-Methylbutanoyl-CoA + Ferredoxin (reduced form 4:2)  (cytosol)
   Genes: WP_028587525.1 and WP_028587526.1 and WP_028587527.1 and WP_028587528.1

8. 3-oxoacid CoA-transferase (Succinyl-CoA: 3-methylbutanoate)
   Succinyl-CoA + 3-Methylbutanoic acid ⇌ Succinate + Isovaleryl-CoA  (cytosol)

9. Phosphate acetyltransferase, EC 2.3.1.8
   Phosphate + Propanoyl-CoA → Coenzyme A + Propanoyl phosphate  (cytosol)
   Genes: WP_028587612.1

10. Propionate kinase, EC 2.7.2.15
   ADP + Propanoyl phosphate ⇌ ATP + Propionate (n-C3:0)  (cytosol)
   Genes: WP_028587613.1

11. Acetate-CoA ligase (ADP-forming), EC 6.2.1.13
   ATP + Coenzyme A + Propionate (n-C3:0) → ADP + Phosphate + Propanoyl-CoA  (cytosol)
   Genes: WP_028587917.1

12. N-Acetylneuraminate lyase, EC 4.1.3.3
   N-Acetylneuraminate → N-Acetyl-D-mannosamine + Pyruvate  (cytosol)

13. N-acetyl-D-mannosamine kinase, EC 2.7.1.60
   N-Acetyl-D-mannosamine + ATP → N-Acetyl-D-mannosamine 6-phosphate + ADP + H+  (cytosol)

14. N-acetylmannosamine 6-phosphate epimerase, EC 5.1.3.9
   N-Acetyl-D-mannosamine 6-phosphate ⇌ N-Acetyl-D-glucosamine 6-phosphate  (cytosol)

15. N-acetylglucosamine-6-phosphate deacetylase, EC 3.5.1.25
   N-Acetyl-D-glucosamine 6-phosphate + H2O → Acetate + D-Glucosamine 6-phosphate  (cytosol)

16. Alcohol dehydrogenase (methanol), EC 1.1.1.244
   Methanol + Nicotinamide adenine dinucleotide ⇌ Formaldehyde + H+ + Nicotinamide adenine dinucleotide - reduced  (cytosol)
   Genes: WP_028588424.1

17. Alcohol dehydrogenase (glycerol), EC 1.1.1.72
   D-Glyceraldehyde + H+ + Nicotinamide adenine dinucleotide - reduced ⇌ Glycerol + Nicotinamide adenine dinucleotide  (cytosol)
   Genes: WP_028588424.1

18. Alcohol dehydrogenase (butanol), EC 1.1.1, 1.1.1.-
   Nicotinamide adenine dinucleotide + Butanol ⇌ Butanal + H+ + Nicotinamide adenine dinucleotide - reduced  (cytosol)
   Genes: WP_028588424.1

19. Aldehyde dehydrogenase (acetaldehyde, NAD), EC 1.2.1.5
   Acetaldehyde + H2O + Nicotinamide adenine dinucleotide → Acetate + 2 H+ + Nicotinamide adenine dinucleotide - reduced  (cytosol)
   Genes: WP_035250345.1 or WP_051445010.1

20. L-fucose isomerase, EC 5.3.1.3
   D Arabinose ⇌ D-Ribulose  (cytosol)
   Genes: WP_028588103.1

21. 3,5-cyclic-nucleotide phosphodiesterase
   H2O + Cyclic diguanosine monophosphate → H+ + 5-Phosphoguanylyl(3->5)guanosine  (cytosol)
   Genes: WP_028586192.1 or WP_028587244.1 or WP_028587591.1 or WP_028587726.1 or WP_028587953.1 or WP_028588069.1 or WP_035250459.1 or WP_051445041.1 or WP_051445352.1 or WP_051445420.1 or WP_051445437.1 or WP_084457997.1

22. 2,4-dihydroxyhept-2-ene-1,7-dioic acid aldolase, EC 4.1.2.52
   2,4-Dihydroxyhept-2-enedioate → Pyruvate + Succinic semialdehyde  (cytosol)
   Genes: WP_035251579.1

23. Glycerol-3-phosphate dehydrogenase (NADP), EC 1.1.1.94
   Glycerol 3-phosphate + Nicotinamide adenine dinucleotide phosphate ⇌ Dihydroxyacetone phosphate + H+ + Nicotinamide adenine dinucleotide phosphate - reduced  (cytosol)
   Genes: WP_028588138.1

24. Alkaline phosphatase, EC 3.1.3.2
   Dihydroxyacetone phosphate + H2O → Dihydroxyacetone + Phosphate  (cytosol)
   Genes: WP_051445442.1

25. Glycolate oxidase
   Glycolate + Menaquinone 8 → Glyoxylate + Menaquinol 8  (cytosol)
   Genes: WP_028586252.1 and WP_028587611.1

26. Hydroxypyruvate reductase (NADH), EC 1.1.1.81
   H+ + Hydroxypyruvate + Nicotinamide adenine dinucleotide - reduced → (R)-Glycerate + Nicotinamide adenine dinucleotide  (cytosol)
   Genes: WP_028587110.1

27. Ketoinositol reductase
   Myo-Inositol + Nicotinamide adenine dinucleotide phosphate ⇌ H+ + Nicotinamide adenine dinucleotide phosphate - reduced + 2-Inosose  (cytosol)

28. 2-methylcitrate dehydratase, EC 4.2.1.79
   2-Methylcitrate → Cis-2-Methylaconitate + H2O  (cytosol)

29. 2-methylisocitrate dehydratase, EC 4.2.1.99
   Cis-2-Methylaconitate + H2O ⇌ Methylisocitrate  (cytosol)
   Genes: WP_028586281.1

30. Phenylacetate-CoA ligase, EC 6.2.1.30
   ATP + Coenzyme A + Phenylacetic acid → AMP + Phenylacetyl-CoA + Diphosphate  (cytosol)
   Genes: WP_028587100.1 or WP_028587711.1 or WP_028588167.1 or WP_028588315.1

31. Phosphomannomutase, EC 5.4.2.8
   D-Mannose 1-phosphate ⇌ D-Mannose 6-phosphate  (cytosol)
   Genes: WP_028586180.1 or WP_028586227.1

32. Mannose-6-phosphate isomerase, EC 5.3.1.8
   D-Mannose 6-phosphate ⇌ D-Fructose 6-phosphate  (cytosol)
   Genes: WP_028586180.1

33. Propanal:ferredoxin oxidoreductase
   H2O + Propanal + Ferredoxin (oxidized form 4:2) → 3 H+ + Propionate (n-C3:0) + Ferredoxin (reduced form 4:2)  (cytosol)
   Genes: WP_028587516.1

34. UDPglucose 4-epimerase, EC 5.1.3.2
   UDPglucose ⇌ UDPgalactose  (cytosol)
   Genes: WP_028586502.1 or WP_028586783.1 or WP_028587903.1

35. L-xylulokinase, EC 2.7.1.53
   ATP + L-Xylulose → ADP + H+ + L-Xylulose 5-phosphate  (cytosol)

36. L-xylulose 5-phosphate 3-epimerase, EC 5.1.3.22
   L-Xylulose 5-phosphate → L-Ribulose 5-phosphate  (cytosol)

37. L-ribulose-phosphate 4-epimerase, EC 5.1.3.4
   L-Ribulose 5-phosphate ⇌ D-Xylulose 5-phosphate  (cytosol)
   Genes: WP_028588624.1

38. Amylomaltase (maltotriose), EC 2.4.1.25
   Maltose + Maltotriose → D-Glucose + Maltotetraose  (cytosol)
   Genes: WP_028588620.1

39. Amylomaltase (maltotetraose), EC 2.4.1.25
   Maltose + Maltotetraose → D-Glucose + Maltopentaose  (cytosol)
   Genes: WP_028588620.1

40. Amylomaltase (maltopentaose), EC 2.4.1.25
   Maltose + Maltopentaose → D-Glucose + Maltohexaose  (cytosol)
   Genes: WP_028588620.1

41. Amylomaltase (maltohexaose), EC 2.4.1.25
   Maltose + Maltohexaose → D-Glucose + Maltoheptaose  (cytosol)
   Genes: WP_028588620.1

42. Maltodextrin phosphorylase (maltoheptaose), EC 2.4.1.1
   Maltoheptaose + Phosphate ⇌ D-Glucose 1-phosphate + Maltohexaose  (cytosol)

43. Maltodextrin phosphorylase (maltopentaose), EC 2.4.1.1
   Maltopentaose + Phosphate ⇌ D-Glucose 1-phosphate + Maltotetraose  (cytosol)

44. Maltodextrin phosphorylase (maltohexaose), EC 2.4.1.1
   Maltohexaose + Phosphate ⇌ D-Glucose 1-phosphate + Maltopentaose  (cytosol)

45. Maltodextrin glucosidase (maltotetraose)
   H2O + Maltotetraose → D-Glucose + Maltotriose  (cytosol)

Subsystem: Alternate Carbon Metabolism